# Motor proteins - Crassostrea virginica (eastern oyster)
KEGG pathway cvn04814
Organism: Crassostrea virginica (eastern oyster) (Eukaryotes > Animals > other Protostomes > Mollusks)
Derived from the reference map by orthology, which does not show that the pathway is active here.
Class: Cellular Processes > Cell motility

## Genes
  111130343: cytoplasmic dynein 1 heavy chain 1-like isoform X1 [K10413]
  111125428: cytoplasmic dynein 2 heavy chain 1-like isoform X1 [K10414]
  111126828: cytoplasmic dynein 1 intermediate chain 2-like isoform X1 [K10415]
  111134000: cytoplasmic dynein 1 light intermediate chain 2-like isoform X1 [K10416]
  111134651: cytoplasmic dynein 1 light intermediate chain 2-like isoform X1 [K10416]
  111127902: cytoplasmic dynein 2 light intermediate chain 1-like [K10417]
  111130400: cytoplasmic dynein 2 light intermediate chain 1-like [K10417]
  111132799: dynein light chain 2, cytoplasmic [K10418]
  111137797: dynein light chain roadblock-type 2 isoform X1 [K10419]
  111102685: dynein light chain Tctex-type 1 [K10420]
  111103169: tctex1 domain-containing protein 1-B-like isoform X1 [K25419]
  111103109: tctex1 domain-containing protein 1-B-like [K25420]
  111103168: tctex1 domain-containing protein 1-B-like [K25420]
  111105120: tctex1 domain-containing protein 1-A-like [K25420]
  111133407: tctex1 domain-containing protein 1-B-like [K25420]
  111110424: tctex1 domain-containing protein 1-B-like [K25421]
  111111617: tctex1 domain-containing protein 1-like [K25421]
  111117899: tctex1 domain-containing protein 1-B-like [K25421]
  111117984: tctex1 domain-containing protein 1-B-like [K25421]
  111118008: tctex1 domain-containing protein 1-like isoform X1 [K25421]
  111118087: tctex1 domain-containing protein 2-like [K25421]
  111118129: tctex1 domain-containing protein 1-like [K25421]
  111121282: tctex1 domain-containing protein 1-B-like [K25421]
  111103394: dynein heavy chain 5, axonemal-like isoform X1 [K10408]
  111103560: dynein heavy chain 1, axonemal-like isoform X1 [K10408]
  111104160: dynein heavy chain 5, axonemal-like isoform X1 [K10408]
  111105806: dynein heavy chain 12, axonemal-like isoform X1 [K10408]
  111107250: dynein heavy chain 3, axonemal-like isoform X1 [K10408]
  111109885: dynein heavy chain 12, axonemal-like isoform X1 [K10408]
  111111569: dynein heavy chain 6, axonemal-like isoform X1 [K10408]
  111113098: dynein heavy chain 6, axonemal-like isoform X1 [K10408]
  111120585: dynein beta chain, ciliary-like [K10408]
  111120967: dynein heavy chain 3, axonemal-like isoform X1 [K10408]
  111123434: LOW QUALITY PROTEIN: dynein heavy chain 8, axonemal-like [K10408]
  111124938: dynein heavy chain 7, axonemal-like isoform X1 [K10408]
  111125250: LOW QUALITY PROTEIN: dynein heavy chain 7, axonemal-like [K10408]
  111131749: LOW QUALITY PROTEIN: dynein heavy chain 6, axonemal-like [K10408]
  111134843: dynein heavy chain 5, axonemal-like isoform X1 [K10408]
  111134888: dynein heavy chain 10, axonemal-like isoform X1 [K10408]
  111138063: dynein heavy chain 2, axonemal-like isoform X1 [K10408]
  111129376: dynein intermediate chain 2, ciliary-like isoform X1 [K10409]
  111129377: dynein intermediate chain 2, ciliary-like isoform X1 [K10409]
  111121849: dynein intermediate chain 3, ciliary-like isoform X1 [K11143]
  111121989: dynein intermediate chain 3, ciliary-like isoform X1 [K11143]
  111120563: WD repeat-containing protein 63-like isoform X1 [K24722]
  111119946: WD repeat-containing protein 78-like isoform X1 [K24723]
  111120500: WD repeat-containing protein 78-like isoform X1 [K24723]
  111137068: 33 kDa inner dynein arm light chain, axonemal-like [K10410]
  111130438: dynein light chain 1, axonemal-like [K10411]
  111118045: dynein light chain 4, axonemal-like [K10412]
  111121252: dynein light chain 4, axonemal-like [K10412]
  111132966: dynactin subunit 1-like isoform X1 [K04648]
  111116030: dynactin subunit 2-like [K10424]
  111128044: dynactin subunit 3-like isoform X1 [K10425]
  111128308: dynactin subunit 3-like isoform X1 [K10425]
  111121592: dynactin subunit 4-like [K10426]
  111123357: dynactin subunit 5-like [K10427]
  111117503: dynactin subunit 6-like [K10428]
  111134768: alpha-centractin [K16575]
  111107357: F-actin-capping protein subunit alpha-1-like isoform X1 [K10364]
  111107358: LOW QUALITY PROTEIN: F-actin-capping protein subunit alpha-1-like [K10364]
  111134329: F-actin-capping protein subunit beta-like [K10365]
  111099196: bicaudal D-related protein homolog isoform X1 [K16756]
  111120645: protein Hook homolog 3-like isoform X1 [K16536]
  111121551: protein Hook homolog 3-like [K16536]
  111101010: tubulin alpha-1 chain-like isoform X1 [K07374]
  111108504: tubulin alpha-8 chain-like [K07374]
  111108598: tubulin alpha-8 chain-like [K07374]
  111112993: tubulin alpha-1A chain [K07374]
  111123746: tubulin beta chain-like [K07375]
  111124264: tubulin beta chain-like [K07375]
  111124265: tubulin beta chain-like [K07375]
  111125059: tubulin beta chain-like [K07375]
  111137486: tubulin beta chain [K07375]
  111115784: tubulin gamma-1 chain [K10389]
  111136151: tubulin delta chain-like [K10390]
  111130661: LOW QUALITY PROTEIN: tubulin epsilon chain-like [K10391]
  111112439: kinesin heavy chain-like [K10396; EC 5.6.1.3]
  111128085: kinesin light chain-like isoform X1 [K10407]
  111126134: kinesin-like protein KIF3A isoform X1 [K10394]
  111126327: kinesin-like protein KIF3A isoform X1 [K10394]
  111114230: kinesin-II 95 kDa subunit-like [K20196]
  111115508: kinesin-II 95 kDa subunit-like [K20196]
  111124577: kinesin-associated protein 3-like isoform X1 [K25388]
  111099548: LOW QUALITY PROTEIN: kinesin-like protein KIF17 [K20198]
  111133144: kinesin-like protein unc-104 isoform X1 [K10392]
  111125905: kinesin-like protein KIF13B isoform X1 [K17914]
  111125880: kinesin-like protein KIF14 isoform X1 [K17915]
  111126582: kinesin-like protein KIF14 [K17915]
  111125151: kinesin-like protein KIF16B isoform X1 [K17916]
  111130940: kinesin-like protein KIF16B isoform X1 [K17916]
  111127380: LOW QUALITY PROTEIN: chromosome-associated kinesin KIF4-like [K10395]
  111112131: kinesin-like protein KIF21A isoform X1 [K24185]
  111107338: LOW QUALITY PROTEIN: kinesin-like protein KIF11-B [K10398]
  111115046: kinesin-like protein KIF23 isoform X1 [K17387]
  111118975: kinesin-like protein KIN-7I [K11498]
  111119668: LOW QUALITY PROTEIN: kinesin-like protein KIF19 [K26157]
  111122805: kinesin-like protein KIF9 isoform X1 [K10397]
  111127315: kinesin-like protein KIF9 isoform X1 [K10397]
  111129880: kinesin-like protein KIF6 [K10397]
  111134649: kinesin-like protein KIF15 [K10400]
  111121055: kinesin-like protein KIF2A [K10393]
  111104252: protein claret segregational-like isoform X1 [K10405; EC 5.6.1.4]
  111136219: kinesin-like protein KIFC3 isoform X1 [K10406]
  111102596: kinesin-like protein KIF25 [K18627]
  111112126: unconventional myosin-Id-like isoform X1 [K10356]
  111127765: unconventional myosin-Ia-like isoform X1 [K10356]
  111128885: unconventional myosin-Ia-like isoform X1 [K10356]
  111129526: unconventional myosin-Ie-like isoform X1 [K10356]
  111138125: unconventional myosin-Ic-like isoform X1 [K10356]
  111123493: myosin-IIIb-like isoform X1 [K08834; EC 2.7.11.1]
  111124554: myosin-IIIb-like isoform X1 [K08834; EC 2.7.11.1]
  111111058: unconventional myosin-Va-like isoform X1 [K10357]
  111100288: unconventional myosin-VI-like isoform X1 [K10358]
  111100344: unconventional myosin-VI-like isoform X1 [K10358]
  111100502: myosin-VIIa-like [K10359]
  111138369: myosin-VIIa-like [K10359]
  111138370: myosin-VIIa-like [K10359]
  111131555: LOW QUALITY PROTEIN: unconventional myosin-IXb-like [K10360]
  111136669: unconventional myosin-XVI-like isoform X1 [K17481]
  111136109: unconventional myosin-XVIIIa-like isoform X1 [K10362]
  111136524: unconventional myosin-XVIIIa-like isoform X1 [K10362]
  111120907: myosin heavy chain, striated muscle-like isoform X1 [K17751]
  111124621: myosin heavy chain, striated muscle-like isoform X1 [K17751]
  111118916: LOW QUALITY PROTEIN: myosin heavy chain, non-muscle-like [K10352]
  111115167: myosin-2 essential light chain-like [K12751]
  111127825: myosin-2 essential light chain-like [K12751]
  111134925: myosin regulatory light chain B, smooth adductor muscle-like isoform X1 [K12755]
  111118106: myosin regulatory light polypeptide 9-like [K12757]
  111135658: myosin regulatory light chain 12B-like [K12757]
  111118351: actin-like [K05692]
  111118354: actin-like [K05692]
  111118647: LOW QUALITY PROTEIN: actin, cytoplasmic 1-like [K05692]
  111119035: actin-5-like [K05692]
  111119036: actin, cytoplasmic-like [K05692]
  111119158: actin-like [K05692]
  111119261: actin, cytoplasmic-like [K05692]
  111119836: actin, cytoplasmic-like [K05692]
  111120142: actin, cytoplasmic 1-like [K05692]
  111120504: actin-5-like [K05692]
  111125973: actin, adductor muscle [K05692]
  111132974: actin-3-like isoform X1 [K05692]
  111135468: actin, cytoplasmic 1-like [K05692]
  111135917: actin, cytoplasmic type 5-like [K05692]
  111131563: troponin T-like isoform X1 [K12046]
  111132450: troponin T-like isoform X1 [K12046]
  111128702: LOW QUALITY PROTEIN: tropomyosin-2-like [K10373]
  111130257: tropomyosin isoform X1 [K10373]
